Organism: Olea europaea
Source: MapMan bin assignment (PLAZA 5.0)

Genes assigned to this bin (3):
- Oeu022922.1
- Oeu056840.1
- Oeu056842.1

MapMan bin: Protein homeostasis > protein quality control > ER Quality Control (ERQC) machinery > BiP chaperone system > nucleotide exchange factor (Grp170)
Identifier: 19.1.1.2.5
Parent bin: Protein homeostasis > protein quality control > ER Quality Control (ERQC) machinery > BiP chaperone system
